Sec pathway in Pseudobdellovibrio exovorus JSS

Genome GCF_000348725.1 (Bdellovibrionota); 7 of 9 orthologous groups present.

- SecA, Preprotein translocase subunit SecA (COG0653): A11Q_RS02210 (WP_148285017.1, 890 aa)
- SecE, Preprotein translocase subunit SecE (COG0690): A11Q_RS09670 (WP_015470629.1, 125 aa)
- SecG, Protein translocase subunit SecG (COG1314): A11Q_RS04155 (WP_015469533.1, 111 aa)
- SecY, Preprotein translocase subunit SecY (COG0201): A11Q_RS09515 (WP_015470598.1, 441 aa)
- Srp, Signal recognition particle GTPase Srp/Ffh (COG0541): A11Q_RS06295 (WP_015469959.1, 449 aa)
- FtsY, Signal recognition particle GTPase FtsY (COG0552): A11Q_RS08560 (WP_015470411.1, 403 aa)
- YidC, Membrane protein insertase Oxa1/YidC/SpoIIIJ (COG0706): A11Q_RS13185 (WP_015471326.1, 554 aa)
Not found in this genome: SecB (COG1952), Oxa1 (COG1422)
